Inorganic nutrients metabolism

Organism: Chara braunii
Source: Plant Reactome R-CBA-5368291; GO: metabolic process (GO:0008152)

Inferred computationally, by protein orthology, from the curated rice pathway; names of forms and residue numbers follow that pathway's proteins.

Parent pathway: Metabolism and regulation
Sub-pathways:
- Ammonia assimilation cycle
- Cyanate degradation
- Nitrate assimilation
- Sulfate activation for sulfonation
- Thiosulfate disproportionation III (rhodanese)
- Response to iron deficiency

Participating genes (sub-pathways included) (43): CBR_g12306, CBR_g12310, CBR_g17038, CBR_g17113, CBR_g18711, CBR_g18718, CBR_g19628, CBR_g3061, CBR_g31764, CBR_g31766, CBR_g31773, CBR_g31777, CBR_g31844, CBR_g32628, CBR_g32642, CBR_g32643, CBR_g32648, CBR_g32652, CBR_g32655, CBR_g32678, CBR_g36666, CBR_g36867, CBR_g38099, CBR_g38420, CBR_g40109, CBR_g40112, CBR_g4160, CBR_g4161, CBR_g4586, CBR_g46663, CBR_g46666, CBR_g49387, CBR_g49389, CBR_g49394, CBR_g49395, CBR_g49396, CBR_g50963, CBR_g50964, CBR_g52093, CBR_g52619, CBR_g71972, CBR_g81796, CBR_g86320